Cobalamin transport and metabolism - Centruroides sculpturatus (bark scorpion)
KEGG pathway cscu04980
Organism: Centruroides sculpturatus (bark scorpion) (Eukaryotes > Animals > other Arthropods > Chelicerates)
Derived from the reference map by orthology, which does not show that the pathway is active here.
Class: Organismal Systems > Digestive system

Genes:
  111631505: probable lysosomal cobalamin transporter [K14617]
  111636944: ATP-binding cassette sub-family [K05678; EC 7.6.2.8]
  member: 1-like isoform X1 [K05678; EC 7.6.2.8]
  (ALD),: member 2 [EC:7.6.2.4]
  111617610: methylmalonic aciduria and homocystinuria type
